Nicotinate and nicotinamide metabolism in unclassified Candidatus Gastranaerophilales (metagenomic species pangenome msp_1835)
Subsystem of Gut microbiome atlas model msp_1835, a genome-scale metabolic model of unclassified Candidatus Gastranaerophilales (metagenomic species pangenome msp_1835). It holds 14 reactions.
The model file names no subsystems; reactions are grouped by the subsystem or pathway that their identifiers have in BiGG, VMH, KEGG or MetaCyc, so a group may be only a fragment of its pathway.

1. NAD+ phosphohydrolase (rxn00076), EC 3.6.1.22, 3.6.1.9
   H2O + NAD → AMP + Nicotinamide ribonucleotide  (cytosol)

2. ATP:nicotinamide-nucleotide adenylyltransferase (rxn00105), EC 2.7.7.1, 2.7.7.18
   ATP + Nicotinamide ribonucleotide ⇌ NAD + PPi  (cytosol)

3. Nicotinamide-D-ribonucleotide amidohydrolase (rxn01669), EC 3.5.1.42
   H2O + Nicotinamide ribonucleotide → NH3 + Nicotinate ribonucleotide  (cytosol)

4. ATP:nicotinamide-nucleotide adenylyltransferase (rxn02155), EC 2.7.7.1, 2.7.7.18
   ATP + Nicotinate ribonucleotide ⇌ PPi + Deamido-NAD  (cytosol)

5. Deamido-NAD+:L-glutamine amido-ligase (AMP-forming) (rxn00190), EC 6.3.5.1
   H2O + ATP + L-Glutamine + Deamido-NAD → NAD + PPi + AMP + L-Glutamate  (cytosol)

6. Deamino-NAD+ nucleotidohydrolase (rxn02154), EC 3.6.1.9, 3.6.1.22
   H2O + Deamido-NAD → AMP + Nicotinate ribonucleotide  (cytosol)

7. Nicotinate D-ribonucleotide phosphohydrolase (rxn02400), EC 3.1.3.5
   H2O + Nicotinate ribonucleotide → Phosphate + H+ + Nicotinate D-ribonucleoside  (cytosol)

8. Nicotinate D-ribonucleoside:orthophosphate ribosyltransferase (rxn01647), EC 2.4.2.1
   Phosphate + Nicotinate D-ribonucleoside ⇌ Niacin + Ribose 1-phosphate  (cytosol)

9. N-Ribosylnicotinamide:orthophosphate ribosyltransferase (rxn01646), EC 2.4.2.1
   Phosphate + N-Ribosylnicotinamide ⇌ Nicotinamide + Ribose 1-phosphate  (cytosol)

10. Nicotinate-nucleotide:pyrophosphate phosphoribosyltransferase (rxn02402), EC 2.4.2.19
   CO2 + PPi + Nicotinate ribonucleotide ⇌ 2 H+ + PRPP + Quinolinate  (cytosol)

11. Nicotinamide ribonucleotide phosphohydrolase (rxn01670), EC 3.1.3.5
   H2O + Nicotinamide ribonucleotide → Phosphate + H+ + N-Ribosylnicotinamide  (cytosol)

12. ATP:NAD+ 2'-phosphotransferase (rxn00077), EC 2.7.1.23
   ATP + NAD → NADP + ADP  (cytosol)

13. L-aspartate oxidase (rxn00338), EC 1.4.3.16
   O2 + L-Aspartate → H2O2 + H+ + Iminoaspartate  (cytosol)

14. quinolinate synthase (rxn02988), EC 2.5.1.72
   Glycerone-phosphate + Iminoaspartate → 2 H2O + Phosphate + H+ + Quinolinate  (cytosol)